# Citrate cycle (TCA cycle) - Lathyrus oleraceus (garden pea)
KEGG pathway psat00020
Organism: Lathyrus oleraceus (garden pea) (Eukaryotes > Plants > Eudicots > Pea family)
Projected from a reference pathway through KEGG orthologs, so not all of it need apply to this organism.
Class: Metabolism > Carbohydrate metabolism

The citrate cycle (TCA cycle, Krebs cycle) is an important aerobic pathway for the final steps of the oxidation of carbohydrates and fatty acids. The cycle starts with acetyl-CoA, the activated form of acetate, derived from glycolysis and pyruvate oxidation for carbohydrates and from beta oxidation of fatty acids. The two-carbon acetyl group in acetyl-CoA is transferred to the four-carbon compound of oxaloacetate to form the six-carbon compound of citrate. In a series of reactions two carbons in citrate are oxidized to CO2 and the reaction pathway supplies NADH for use in the oxidative phosphorylation and other metabolic processes. The pathway also supplies important precursor metabolites including 2-oxoglutarate. At the end of the cycle the remaining four-carbon part is transformed back to oxaloacetate. According to the genome sequence data, many organisms seem to lack genes for the full cycle, but contain genes for specific segments.

## Citrate cycle (TCA cycle, Krebs cycle) (module M00009, complete in this genome)
(1) Acetyl-CoA + Oxaloacetate <=> Citrate. Citrate + CoA <=> Acetyl-CoA + H2O + Oxaloacetate (R00351, EC 2.3.3.1). Catalysed by citrate synthase: 127134556, 127084992.
(2) Citrate <=> Isocitrate. Citrate <=> cis-Aconitate + H2O (R01325, EC 4.2.1.3). Catalysed by aconitate hydratase: 127086740, 127120097, 127101208, 127103003, 127103004, 127137937. Then: Isocitrate <=> cis-Aconitate + H2O (R01900, EC 4.2.1.3). Catalysed by aconitate hydratase: 127086740, 127120097, 127101208, 127103003, 127103004, 127137937. Alternatively: Citrate <=> Isocitrate (R01324, EC 4.2.1.3). Catalysed by aconitate hydratase: 127086740, 127120097, 127101208, 127103003, 127103004, 127137937.
(3) Isocitrate => 2-Oxoglutarate. Isocitrate + NADP+ <=> Oxalosuccinate + NADPH + H+ (R01899, EC 1.1.1.42). Catalysed by isocitrate dehydrogenase: 127118344, 127119283, 127135177. Then: Oxalosuccinate <=> 2-Oxoglutarate + CO2 (R00268, EC 1.1.1.42). Catalysed by isocitrate dehydrogenase: 127118344, 127119283, 127135177. Alternatively: Isocitrate + NADP+ <=> 2-Oxoglutarate + CO2 + NADPH + H+ (R00267, EC 1.1.1.42). Catalysed by isocitrate dehydrogenase: 127118344, 127119283, 127135177. Alternatively: Isocitrate + NAD+ <=> 2-Oxoglutarate + CO2 + NADH + H+ (R00709, EC 1.1.1.41). Catalysed by isocitrate dehydrogenase (NAD+): 127088164, 127092528, 127120037, 127074766.
(4) 2-Oxoglutarate + Enzyme N6-(lipoyl)lysine => [Dihydrolipoyllysine-residue succinyltransferase] S-succinyldihydrolipoyllysine. 2-Oxoglutarate + Thiamin diphosphate <=> 3-Carboxy-1-hydroxypropyl-ThPP + CO2 (R00621, EC 1.2.4.2). Catalysed by 2-oxoglutarate dehydrogenase E1 component: 127098084, 127128282. Then: 3-Carboxy-1-hydroxypropyl-ThPP + Enzyme N6-(lipoyl)lysine <=> [Dihydrolipoyllysine-residue succinyltransferase] S-succinyldihydrolipoyllysine + Thiamin diphosphate (R03316, EC 1.2.4.2). Catalysed by 2-oxoglutarate dehydrogenase E1 component: 127098084, 127128282. Alternatively: 2-Oxoglutarate + Enzyme N6-(lipoyl)lysine <=> [Dihydrolipoyllysine-residue succinyltransferase] S-succinyldihydrolipoyllysine + CO2 (R01700, EC 1.2.4.2). Catalysed by 2-oxoglutarate dehydrogenase E1 component: 127098084, 127128282.
(5) [Dihydrolipoyllysine-residue succinyltransferase] S-succinyldihydrolipoyllysine <=> Succinyl-CoA + Enzyme N6-(dihydrolipoyl)lysine. Succinyl-CoA + Enzyme N6-(dihydrolipoyl)lysine <=> CoA + [Dihydrolipoyllysine-residue succinyltransferase] S-succinyldihydrolipoyllysine (R02570, EC 2.3.1.61). Catalysed by 2-oxoglutarate dehydrogenase E2 component (dihydrolipoamide succinyltransferase): 127117669.
(6) Enzyme N6-(dihydrolipoyl)lysine <=> Enzyme N6-(lipoyl)lysine. Enzyme N6-(dihydrolipoyl)lysine + NAD+ <=> Enzyme N6-(lipoyl)lysine + NADH + H+ (R07618, EC 1.8.1.4). Catalysed by dihydrolipoyl dehydrogenase: 127138802, 127073212, 127073884.
(7) Succinyl-CoA <=> Succinate. GTP + Succinate + CoA <=> GDP + Orthophosphate + Succinyl-CoA (R00432, EC 6.2.1.4). Catalysed by succinyl-CoA synthetase alpha subunit: 127132623; succinyl-CoA synthetase beta subunit: 127098671. Alternatively: ITP + Succinate + CoA <=> IDP + Orthophosphate + Succinyl-CoA (R00727, EC 6.2.1.4). Catalysed by succinyl-CoA synthetase alpha subunit: 127132623; succinyl-CoA synthetase beta subunit: 127098671.
(8) Succinate <=> Fumarate. Quinone + Succinate <=> Hydroquinone + Fumarate (R02164, EC 1.3.5.1). Catalysed by succinate dehydrogenase (ubiquinone) flavoprotein subunit: 127074554, 127120258; succinate dehydrogenase (ubiquinone) iron-sulfur subunit: 127128045; succinate dehydrogenase (ubiquinone) cytochrome b560 subunit: 127100867; succinate dehydrogenase (ubiquinone) subunit 4: 127083575.
(9) Fumarate <=> (S)-Malate. (S)-Malate <=> Fumarate + H2O (R01082, EC 4.2.1.2). Catalysed by fumarate hydratase, class II: 127091904.
(10) (S)-Malate <=> Oxaloacetate. (S)-Malate + NAD+ <=> Oxaloacetate + NADH + H+ (R00342, EC 1.1.1.37). Catalysed by malate dehydrogenase: 127096802, 127076770, 127098197; malate dehydrogenase: 127108367, 127119190, 127120517, 127075368, 127073794.

## Pyruvate oxidation, pyruvate => acetyl-CoA (module M00307, complete in this genome)
(1) Pyruvate + Thiamin diphosphate => 2-(alpha-Hydroxyethyl)thiamine diphosphate. Pyruvate + Thiamin diphosphate <=> 2-(alpha-Hydroxyethyl)thiamine diphosphate + CO2 (R00014, EC 1.2.4.1). Catalysed by pyruvate dehydrogenase E1 component subunit alpha: 127119441, 127075154, 127076148, 127132066; pyruvate dehydrogenase E1 component subunit beta: 127100675, 127128483.
(2) 2-(alpha-Hydroxyethyl)thiamine diphosphate + Enzyme N6-(lipoyl)lysine <=> [Dihydrolipoyllysine-residue acetyltransferase] S-acetyldihydrolipoyllysine + Thiamin diphosphate (R03270, EC 1.2.4.1). Catalysed by pyruvate dehydrogenase E1 component subunit alpha: 127119441, 127075154, 127076148, 127132066; pyruvate dehydrogenase E1 component subunit beta: 127100675, 127128483.
(3) [Dihydrolipoyllysine-residue acetyltransferase] S-acetyldihydrolipoyllysine <=> Acetyl-CoA + Enzyme N6-(dihydrolipoyl)lysine. Acetyl-CoA + Enzyme N6-(dihydrolipoyl)lysine <=> CoA + [Dihydrolipoyllysine-residue acetyltransferase] S-acetyldihydrolipoyllysine (R02569, EC 2.3.1.12). Catalysed by pyruvate dehydrogenase E2 component (dihydrolipoyllysine-residue acetyltransferase): 127091222, 127076329, 127097869, 127098592.
Alternative to steps 1-3: Pyruvate => Acetyl-CoA. Pyruvate + CoA + NAD+ <=> Acetyl-CoA + CO2 + NADH + H+ (R00209, EC 1.2.1.104). Catalysed by pyruvate dehydrogenase E1 component subunit alpha: 127119441, 127075154, 127076148, 127132066; pyruvate dehydrogenase E1 component subunit beta: 127100675, 127128483; dihydrolipoyl dehydrogenase: 127138802, 127073212, 127073884; pyruvate dehydrogenase E2 component (dihydrolipoyllysine-residue acetyltransferase): 127091222, 127076329, 127097869, 127098592.
(4) Enzyme N6-(dihydrolipoyl)lysine <=> Enzyme N6-(lipoyl)lysine. Reaction R07618 (127138802, 127073212, 127073884), as in step 6 of module M00009.

## Further reactions
Acetyl-CoA + Oxaloacetate <=> Citrate. ATP + Citrate + CoA <=> ADP + Orthophosphate + Acetyl-CoA + Oxaloacetate (R00352, EC 2.3.3.8). Catalysed by ATP citrate (pro-S)-lyase: 127119289, 127074180, 127136380.
Oxaloacetate => Phosphoenolpyruvate. ATP + Oxaloacetate <=> ADP + Phosphoenolpyruvate + CO2 (R00341, EC 4.1.1.49). Catalysed by phosphoenolpyruvate carboxykinase (ATP): 127119724, 127135431.

## Compounds on the reference map, across all species
Pyruvate; Acetyl-CoA; 2-Oxoglutarate; Oxaloacetate; Succinate; Thiamin diphosphate; Phosphoenolpyruvate; Succinyl-CoA; Fumarate; (S)-Malate; Citrate; Isocitrate; cis-Aconitate; 2-(alpha-Hydroxyethyl)thiamine diphosphate; Oxalosuccinate; 3-Carboxy-1-hydroxypropyl-ThPP; Enzyme N6-(lipoyl)lysine; Enzyme N6-(dihydrolipoyl)lysine; [Dihydrolipoyllysine-residue succinyltransferase] S-succinyldihydrolipoyllysine; [Dihydrolipoyllysine-residue acetyltransferase] S-acetyldihydrolipoyllysine

## Modules complete in this genome
Citrate cycle, first carbon oxidation, oxaloacetate => 2-oxoglutarate (M00010)
Citrate cycle, second carbon oxidation, 2-oxoglutarate => oxaloacetate (M00011)
Gluconeogenesis, oxaloacetate => fructose-6P (M00003)
Citrate cycle (TCA cycle, Krebs cycle) (M00009)
Pyruvate oxidation, pyruvate => acetyl-CoA (M00307)

## Related pathways
Glycolysis / Gluconeogenesis; Ascorbate and aldarate metabolism; Fatty acid biosynthesis; Fatty acid elongation; Fatty acid degradation; Oxidative phosphorylation; Arginine biosynthesis; Alanine, aspartate and glutamate metabolism; Valine, leucine and isoleucine degradation; Tyrosine metabolism; D-Amino acid metabolism; Glyoxylate and dicarboxylate metabolism
